Glycine biosynthesis in Thermomonas hydrothermalis

Class: Amino-acid biosynthesis. Proteins placed by automatic annotation (unreviewed entries).

Sub-pathway: glycine from L-serine
Step 1 of 1: glycine hydroxymethyltransferase (EC 2.1.2.1). Genes: glyA (SAMN02745204_00188, A0A1M4SG72)
  (6R)-5,10-methylene-5,6,7,8-tetrahydrofolate + glycine + H2O = (6S)-5,6,7,8-tetrahydrofolate + L-serine [RHEA:15481]
